# Mycobacterium avium subsp. paratuberculosis K-10

Carbohydrate-active enzymes of this genome, by CAZy family (locus or protein name [GenBank protein]).
Taxonomy ID: 262316
Lineage: cellular organisms; Bacteria; Bacillati; Actinomycetota; Actinomycetes; Mycobacteriales; Mycobacteriaceae; Mycobacterium; Mycobacterium avium complex (MAC); Mycobacterium avium; Mycobacterium avium subsp. paratuberculosis
Glycoside Hydrolases (GH) in 38 proteins; GlycosylTransferases (GT) in 49 proteins; Carbohydrate Esterases (CE) in 18 proteins; Carbohydrate-Binding Modules (CBM) in 5 proteins

GH3 (2): MAP3625 (Bgls) [AAS06175.1]; MAP3688 (Lpqi) [AAS06238.1]
GH5 (2): MAP0285c [AAS02602.1]; MAP1971 [AAS04288.1]
GH6 (1): MAP0280 (CelA) [AAS02597.1]
GH13 (5): MAP1269c (GlgY) [AAS03586.1]; MAP2292 [AAS04609.1]; MAP3528 [AAS06078.1]; MAP1587c [AAS03904.1]; MAP2433 [AAS04750.1]
GH15 (2): MAP2215 [AAS04532.1]; MAP1384c [AAS03701.1]
GH16 (2): MAP_1661c / MAP1661c [AAS03978.1]; MAP3804 [AAS06354.1]
GH38 (1): MAP4121 [AAS06671.1]
GH57 (1): MAP3063 [AAS05611.1]
GH65 (1): MAP3492 [AAS06042.1]
GH76 (1): MAP3860 [AAS06410.1]
GH77 (1): MAP1500c [AAS03817.1]
GH92 (1): MAP4076 [AAS06626.1]
GH172 (1): MAP_0339c [AAS02656.1]
GH176 (1): MAP_0837 [AAS03154.1]
GH178 (1): MAP_1664c [AAS03981.1]
GH183 (3): MAP_0847 [AAS03164.1]; MAP_0309c [AAS02626.1]; MAP_0284c [AAS02601.1]
GHnc (8): MAP0586c [AAS02903.1]; MAP_0805c [AAS03122.1]; MAP_0989 (LpqU) [AAS03306.1]; MAP_1607c [AAS03924.1]; MAP_2552 [AAS04869.1]; MAP_2273c [AAS04590.1]; MAP_2334c [AAS04651.1]; MAP_1667 [AAS03984.1]
GT1 (6): MAP3762c [AAS06312.1]; MAP2871c [AAS05188.1]; MAP1674c [AAS03991.1]; MAP2851c [AAS05168.1]; MAP3165 [AAS05713.1]; MAP0959 + MAP0960 [AAS03276.1]
GT2 (10): MAP0240c [AAS02557.1]; MAP4156 + MAP4157 [AAS06706.1]; MAP1799c [AAS04116.1]; MAP3247c [AAS05795.1]; MAP0212 [AAS02529.1]; MAP4035 [AAS06585.1]; MAP3379c (Wbbl) (possible fragment) [AAS05929.1]; MAP3250 [AAS05798.1]; MAP0432c [AAS02749.1]; MAP1234 [AAS03551.1]
GT4 (14): MAP3064 [AAS05612.1]; MAP1666c [AAS03983.1]; MAP2565 [AAS04882.1]; MAP2712c [AAS05029.1]; MAP0954 [AAS03271.1]; MAP1926c [AAS04243.1]; MAP3664 [AAS06214.1]; MAP2045 [AAS04362.1]; MAP0962c [AAS03279.1]; MAP4054 [AAS06604.1]; MAP3246 [AAS05794.1]; MAP0836 [AAS03153.1]; MAP3231c [AAS05779.1]; MAP3979 [AAS06529.1]
GT9 (1): MAP3252 [AAS05800.1]
GT20 (1): MAP0573c (OtsA) [AAS02890.1]
GT28 (1): MAP1897c (MurG) [AAS04214.1]
GT35 (1): MAP2432c (GlgP) [AAS04749.1]
GT39 (1): MAP0943c [AAS03260.1]
GT51 (2): MAP0064 (PonA) [AAS02381.1]; MAP0392c (PonA) [AAS02709.1]
GT53 (3): MAP0232c (Embc) [AAS02549.1]; MAP0229c (EmbA) [AAS02546.1]; MAP0228c (EmbB) [AAS02545.1]
GT81 (1): UDP-Glc: glucosyl-3-phosphoglycerate synthase (MAP2569c;GpgS;MaGpgS) [AAS04886.1]
GT83 (2): MAP_1338c [AAS03655.1]; MAP_3805c [AAS06355.1]
GT85 (1): MAP_0233c [AAS02550.1]
GT87 (2): MAP_2624c [AAS04941.1]; MAP_1919 [AAS04236.1]
GT89 (1): MAP_0215 [AAS02532.1]
GT119 (2): MAP_1898c (FtsW) [AAS04215.1]; MAP_0020c (RodA) [AAS02337.1]
CE1 (4): MAP1609c (Fbpb) [AAS03926.1]; MAP0216 (FbpA) [AAS02533.1]; MAP3531c (Fbpc2) [AAS06081.1]; MAP0217 (Fbpc1) [AAS02534.1]
CE4 (1): MAP2696c [AAS05013.1]
CE5 (10): MAP3495c [AAS06045.1]; MAP1476c [AAS03793.1]; MAP1680c [AAS03997.1]; MAP3428c [AAS05978.1]; MAP4236c [AAS06786.1]; MAP1662c [AAS03979.1]; MAP4237c [AAS06787.1]; MAP2020 [AAS04337.1]; MAP0333 [AAS02650.1]; MAP2304 [AAS04621.1]
CE9 (1): MAP3450 (Naga) [AAS06000.1]
CE14 (2): MAP2613c [AAS04930.1]; MAP1029 [AAS03346.1]
CBM2 (1): MAP1706 [AAS04023.1]
CBM48+GH13 (4): MAP2434 (Glgb) [AAS04751.1]; MAP3262c (Glgx) [AAS05810.1]; MAP1270c (Glgx) [AAS03587.1]; MAP1268c (Glgz) [AAS03585.1]